MapMan bin: DNA damage response > homologous recombination repair (HR) > single-strand annealing (SSA) pathway
Species: Marchantia polymorpha
Database: MapMan bin assignment (MapMan store resource 538)
Identifier: 14.3.6
Parent bin: DNA damage response > homologous recombination repair (HR)
Child terms with annotated genes: DNA damage response > homologous recombination repair (HR) > single-strand annealing (SSA) pathway > protein factor (RAD51B) (1); DNA damage response > homologous recombination repair (HR) > single-strand annealing (SSA) pathway > protein factor (RAD51D) (1); DNA damage response > homologous recombination repair (HR) > single-strand annealing (SSA) pathway > protein factor (XRCC2) (1)

DNA damage response > homologous recombination repair (HR) > single-strand annealing (SSA) pathway > protein factor (RAD51B) (1):
mapoly0007s0061

DNA damage response > homologous recombination repair (HR) > single-strand annealing (SSA) pathway > protein factor (RAD51D) (1):
mapoly0014s0028

DNA damage response > homologous recombination repair (HR) > single-strand annealing (SSA) pathway > protein factor (XRCC2) (1):
- mapoly0070s0006
